Lipid IV(A) biosynthesis in Oryza meridionalis

Class: Glycolipid biosynthesis. Proteins placed by automatic annotation (unreviewed entries).

Sub-pathway: lipid IV(A) from (3R)-3-hydroxytetradecanoyl-[acyl-carrier-protein] and UDP-N-acetyl-alpha-D-glucosamine
Step 2 of 6: UDP-3-O-acyl-N-acetylglucosamine deacetylase (EC 3.5.1.108). Genes: OMERI03G08380 (A0A0E0CXC4)
  a UDP-3-O-[(3R)-3-hydroxyacyl]-N-acetyl-alpha-D-glucosamine + H2O = a UDP-3-O-[(3R)-3-hydroxyacyl]-alpha-D-glucosamine + acetate [RHEA:67816]
